Tetrahydrofolylpolyglutamate biosynthesis in Glarea lozoyensis 74030

Class: Cofactor biosynthesis. Proteins placed by automatic annotation (unreviewed entries).

Member: tetrahydrofolate synthase (EC 6.3.2.17). Genes: M7I_2193 (H0EI45), M7I_2194 (H0EI46)
  (6S)-5,6,7,8-tetrahydrofolyl-(gamma-L-Glu)(n) + L-glutamate + ATP = (6S)-5,6,7,8-tetrahydrofolyl-(gamma-L-Glu)(n+1) + ADP + phosphate + H(+) [RHEA:10580]
Other members. Genes: M7I_6210 (H0ETY6)
